Organism: Prevotella histicola F0411. Proteins placed by automatic annotation (unreviewed entries).

Member: lipid IVA 3-deoxy-D-manno-octulosonic acid transferase (EC 2.4.99.12). Genes: HMPREF9138_00023 (G6AD46)
  lipid IVA (E. coli) + CMP-3-deoxy-beta-D-manno-octulosonate = alpha-Kdo-(2->6)-lipid IVA (E. coli) + CMP + H(+) [RHEA:28066]

Pathway: LPS core biosynthesis (bacterial outer membrane biogenesis) in Prevotella histicola F0411.
